Organism: Oropetium thomaeum
Source: MapMan bin assignment (PLAZA 5.0)

Genes assigned to this bin (2):
- Ot_Chr4_g27125
- Ot_Chr5_g05240

MapMan bin: Cell cycle organisation > organelle division > mitochondrion and peroxisome division > DRP3-recruiting factor (FIS1)
Identifier: 13.6.2.2
Parent bin: Cell cycle organisation > organelle division > mitochondrion and peroxisome division
